Organism: Bifidobacterium boum. Proteins placed by automatic annotation (unreviewed entries).

Member: thymidylate synthase (EC 2.1.1.45). Genes: thyA (BBOU_1432, A0A086ZIJ1)
  dUMP + (6R)-5,10-methylene-5,6,7,8-tetrahydrofolate = 7,8-dihydrofolate + dTMP [RHEA:12104]

Pathway: dTTP biosynthesis (pyrimidine metabolism) in Bifidobacterium boum.
